MapMan bin: Coenzyme metabolism > tetrahydrofolate metabolism > tetrahydrofolate (THF) interconversions > 5,10-methenyl-THF synthetase
Species: Pisum sativum
Database: MapMan bin assignment (PLAZA 5.0)
Identifier: 7.5.7.3
Parent bin: Coenzyme metabolism > tetrahydrofolate metabolism > tetrahydrofolate (THF) interconversions

Genes assigned to this bin (1):
- Psat1g100360
